Citric acid cycle in Actinomyces gerencseriae DSM 6844
Subsystem of AGORA2 Actinomyces gerencseriae DSM 6844, a genome-scale metabolic model of Actinomyces gerencseriae DSM 6844, version 2.01. It holds 18 reactions and 10 genes.

- Citrate <=> cis-Aconitate + H2O in the cytosol. aconitase (half-reaction A, Citrate hydro-lyase) (EC 4.2.1.3), encoded by unknown gene and G448_RS0105000.
- cis-Aconitate + H2O <=> Isocitrate in the cytosol. aconitase (half-reaction B, Isocitrate hydro-lyase) (EC 4.2.1.3), encoded by unknown gene and G448_RS0105000.
- Isocitrate + NAD+ <=> 2-Oxoglutarate + CO2 + NADH in the cytosol. isocitrate dehydrogenase NAD (EC 1.1.1.41), no gene assigned.
- Isocitrate + NADP+ <=> 2-Oxoglutarate + CO2 + NADPH in the cytosol. isocitrate dehydrogenase (NADP) (EC 1.1.1.42), no gene assigned.
- 2-Oxoglutarate + H+ + Thiamine diphosphate => 3-Carboxy-1-hydroxypropyl-ThPP + CO2 in the cytosol. 2-oxoglutarate dehydrogenase (EC 1.2.4.2), encoded by G448_RS0110140.
- 3-Carboxy-1-hydroxypropyl-ThPP + lipoamide <=> S-Succinyldihydrolipoamide + Thiamine diphosphate in the cytosol. 3-Carboxy-1-hydroxypropyl-ThPP:lipoamide (EC 1.2.4.2), encoded by G448_RS0110140.
- Citrate + CoA + H+ <=> Acetyl-CoA + H2O + Oxaloacetate in the cytosol. Oxaloacetate synthase, reversible (EC 2.3.3.1, 2.3.3.3, 4.1.3.7), encoded by G448_RS16310.
- L-malate + NAD+ <=> H+ + NADH + Oxaloacetate in the cytosol. Malate Dehydrogenase (EC 1.1.1.299, 1.1.1.37), encoded by G448_RS0109800.
- ATP + Oxaloacetate <=> ADP + CO2 + Phosphoenolpyruvate in the cytosol. phosphoenolpyruvate carboxykinase (EC 4.1.1.49), no gene assigned.
- FADH2 + Ubiquinone-8 <=> FAD + Ubiquinol-8 in the cytosol. succinate dehyrdogenase (EC 1.3.99.1), encoded by G448_RS0102155 and G448_RS0102160.
- Fumarate + Menaquinol 8 => Menaquinone 8 + Succinate in the cytosol. fumarate reductase (EC 1.3.99.1), encoded by G448_RS0102160 or (G448_RS0102160 and G448_RS0102155).
- FAD + Succinate <=> FADH2 + Fumarate in the cytosol. succinate dehydrogenase (EC 1.3.5.2), encoded by G448_RS0102160 and G448_RS0102155 and unknown gene.
- 2-Demethylmenaquinol 8 + Fumarate => 2-Demethylmenaquinone 8 + Succinate in the cytosol. fumarate reductase (EC 1.3.99.1), encoded by G448_RS0102160 or (G448_RS0102160 and G448_RS0102155).
- Ubiquinone-8 + Succinate => Fumarate + Ubiquinol-8 in the cytosol. succinate dehydrogenase (irreversible) (EC 1.3.5.2), encoded by G448_RS0102160 or (G448_RS0102160 and G448_RS0102155).
- Fumarate + Ubiquinol-8 => Ubiquinone-8 + Succinate in the cytosol. fumarate reductase (EC 1.3.99.1), no gene assigned.
- ATP + CoA + Succinate <=> ADP + phosphate + Succinyl-CoA in the cytosol. succinyl-CoA synthetase (ADP-forming) (EC 6.2.1.5), encoded by G448_RS0109825 and G448_RS0109830.
- Fumarate + H2O <=> L-malate in the cytosol. Fumarase (EC 4.2.1.2), encoded by G448_RS0108730.
- L-malate + NAD+ => CO2 + NADH + Pyruvate in the cytosol. malic enzyme (NAD) (EC 1.1.1.38), encoded by G448_RS0114305.

Genes: G448_RS0110140, G448_RS0105000, G448_RS0102160, G448_RS0102155, G448_RS0108730, G448_RS0109800, G448_RS0114305, G448_RS16310, G448_RS0109825, G448_RS0109830